Pathway: beta-Lactam resistance - Sphingomonas alpina
KEGG pathway spap01501
Organism: Sphingomonas alpina (Prokaryotes > Bacteria > Alphaproteobacteria > Sphingomonas)
Derived from the reference map by orthology, which does not show that the pathway is active here.
Class: Human Diseases > Drug resistance: antimicrobial

Interactions and regulation (reference wiring, genes placed by orthology)
* Key: -> activation, -| inhibition, => induced expression, =| repressed expression, --- binding, -+- dissociation, ..> indirect effect, -/- lost interaction, ... state change.
* UDPMurNAc(oyl-L-Ala-D-gamma-Glu-L-Lys-D-Ala-D-Ala) -| H3Z74_03160 [ampR]
* H3Z74_03160 [ampR] =| H3Z74_03940 [ampC]
* H3Z74_04795 [nagZ] -| H3Z74_03610 [blaI]/H3Z74_09435 [blaI] (indirect effect)
* H3Z74_03610 [blaI]/H3Z74_09435 [blaI] =| bla/H3Z74_21005 [penP]
* H3Z74_03940 [ampC] -| beta-Lactam antibiotics
* beta-Lactam antibiotics -| H3Z74_15460 [mrcA]/H3Z74_19830 [mrcA]/H3Z74_20595 [mrcA]; mrdA; the complex of H3Z74_01715 [acrB]/H3Z74_11235 [acrB]/H3Z74_23205 [acrB] + H3Z74_01720 [acrA] group (H3Z74_01720 [acrA], H3Z74_10370 [acrA], H3Z74_11230 [acrA], H3Z74_23200 [acrA]) + H3Z74_01095 [tolC] group (H3Z74_01095 [tolC], H3Z74_09855 [tolC], H3Z74_01700 [oprM], H3Z74_01725 [oprM], H3Z74_10380 [oprM], H3Z74_11240 [oprM], H3Z74_11585 [oprM], H3Z74_15640 [oprM], H3Z74_15785 [oprM])
* beta-Lactam antibiotics -> H3Z74_05230 [ampG]/H3Z74_10175 [ampG] (indirect effect)
* beta-Lactam antibiotics -> H3Z74_03615 [blaR1]/H3Z74_09430 [blaR1]
* H3Z74_03615 [blaR1]/H3Z74_09430 [blaR1] -| H3Z74_03610 [blaI]/H3Z74_09435 [blaI]
* H3Z74_05230 [ampG]/H3Z74_10175 [ampG] -> H3Z74_04795 [nagZ] (indirect effect)
* H3Z74_04795 [nagZ] -| H3Z74_03160 [ampR] (indirect effect)
* bla/H3Z74_21005 [penP] -| beta-Lactam antibiotics
* bla -| beta-Lactam antibiotics

Genes
* H3Z74_05230: permease [K08218]
* H3Z74_10175: MFS transporter [K08218]
* H3Z74_04795: glycoside hydrolase family 3 protein [K01207; EC 3.2.1.52]
* H3Z74_03160: LysR family transcriptional regulator [K17850]
* H3Z74_03940: beta-lactamase family protein [K01467; EC 3.5.2.6]
* H3Z74_03615: peptidase M56 [K02172]
* H3Z74_09430: M48 family metalloprotease [K02172]
* H3Z74_03610: BlaI/MecI/CopY family transcriptional regulator [K02171]
* H3Z74_09435: BlaI/MecI/CopY family transcriptional regulator [K02171]
* bla (H3Z74_03155): class A beta-lactamase [K17836; EC 3.5.2.6]
* bla (H3Z74_05405): class A beta-lactamase [K17836; EC 3.5.2.6]
* H3Z74_21005: serine hydrolase [K17836; EC 3.5.2.6]
* H3Z74_00685: RNA ligase RtcB family protein [K18148]
* H3Z74_01720: efflux RND transporter periplasmic adaptor subunit [K03585]
* H3Z74_10370: efflux RND transporter periplasmic adaptor subunit [K03585]
* H3Z74_11230: efflux RND transporter periplasmic adaptor subunit [K03585]
* H3Z74_23200: efflux RND transporter periplasmic adaptor subunit [K03585]
* H3Z74_01715: efflux RND transporter permease subunit [K18138]
* H3Z74_11235: efflux RND transporter permease subunit [K18138]
* H3Z74_23205: efflux RND transporter permease subunit [K18138]
* H3Z74_01700: efflux transporter outer membrane subunit [K18139]
* H3Z74_01725: efflux transporter outer membrane subunit [K18139]
* H3Z74_10380: efflux transporter outer membrane subunit [K18139]
* H3Z74_11240: efflux transporter outer membrane subunit [K18139]
* H3Z74_11585: efflux transporter outer membrane subunit [K18139]
* H3Z74_15640: efflux transporter outer membrane subunit [K18139]
* H3Z74_15785: efflux transporter outer membrane subunit [K18139]
* H3Z74_01355: HAMP domain-containing protein [K18143; EC 2.7.13.3]
* H3Z74_01350: response regulator transcription factor [K18144]
* H3Z74_01095: TolC family protein [K12340]
* H3Z74_09855: TolC family outer membrane protein [K12340]
* H3Z74_15460: transglycosylase domain-containing protein [K05366; EC 2.4.99.28, 3.4.16.4]
* H3Z74_19830: PBP1A family penicillin-binding protein [K05366; EC 2.4.99.28, 3.4.16.4]
* H3Z74_20595: PBP1A family penicillin-binding protein [K05366; EC 2.4.99.28, 3.4.16.4]
* mrdA (H3Z74_08460): penicillin-binding protein 2 [K05515; EC 3.4.16.4]
* bla (H3Z74_16805): subclass B3 metallo-beta-lactamase [K17837; EC 3.5.2.6]

Modules complete in this genome
* beta-Lactam resistance, Bla system (M00627)
